Organism: Sphaerisporangium album. Proteins placed by automatic annotation (unreviewed entries).

Other members. Genes: DQ384_02935 (A0A367FPZ0)

Pathway: alginate biosynthesis (glycan biosynthesis) in Sphaerisporangium album.
